D-alanine biosynthesis in Puniceispirillum marinum (SeqCode)

Class: Amino-acid biosynthesis. Proteins placed by automatic annotation (unreviewed entries).

Sub-pathway: D-alanine from L-alanine
Step 1 of 1: alanine racemase (EC 5.1.1.1). Genes: SAR116_0646 (D5BRJ2)
  L-alanine = D-alanine [RHEA:20249]
